A KEGG organism pathway
Organism: Roseovarius rhodophyticola (Prokaryotes > Bacteria > Alphaproteobacteria > Roseovarius)
Derived from the reference map by orthology, which does not show that the pathway is active here.
Only part of this genome's gene assignments is listed here.

[Reactions]
L-Methionine => S-Adenosyl-L-methionine. Orthophosphate + Diphosphate + S-Adenosyl-L-methionine <=> ATP + L-Methionine + H2O (R00177, EC 2.5.1.6). Catalysed by S-adenosylmethionine synthetase: metK (RZS32_013920).

The pathway described above: Biosynthesis of various plant secondary metabolites - Roseovarius rhodophyticola
KEGG pathway rrl00999
Class: Metabolism > Biosynthesis of other secondary metabolites
